Path2Models BMID000000141765: Tyrosine metabolism
Organism: Pseudoalteromonas sp. (strain SM9913)
23 reactions and 25 genes.
The model assigns no subsystems; reactions are grouped by the KEGG pathway of their KEGG reaction, so a group may be only a fragment of its pathway. Arrows are two-way because the pipeline did not curate directions.

reaction | equation | compartment | EC | gene rule | PMID
MNXR4910_i: Succinate-semialdehyde:NADP+ oxidoreductase | 2 H(+) + succinate(2-) + NADPH <=> 4-oxobutanoate + H2O + NADP(+) | intracellular | 1.2.1.16, 1.2.1.79 | PSM_A0431 or PSM_A0648 or MetaCyc_GH93_440_MONOMER or MetaCyc_GH93_660_MONOMER | -
MNXR4909_i: Succinate-semialdehyde:NAD+ oxidoreductase | 2 H(+) + NADH(2-) + succinate(2-) <=> 4-oxobutanoate + H2O + NAD(+) | intracellular | 1.2.1.16, 1.2.1.24 | PSM_A0431 or PSM_A0648 | -
MNXR111_i: 3,4-dihydroxyphenylethyleneglycol:NAD+ oxidoreductase | 3,4-dihydroxyphenylethyleneglycol + NAD(+) <=> H(+) + NADH(2-) + 3,4-dihydroxymandelaldehyde | intracellular | 1.1.1.1 | PSM_A1422 or PSM_B0592 or MetaCyc_GH93_2514_MONOMER or MetaCyc_GH93_1445_MONOMER or MetaCyc_GH93_1541_MONOMER or MetaCyc_GH93_3768_MONOMER | -
MNXR54918_i: 4-[(1R)-2-Amino-1-hydroxyethyl]-1,2-benzenediol:oxygen oxidoreductase(deaminating)(flavin-containing) | H(+) + H2O + dioxygen + noradrenaline <=> H(+) + NH4(+) + 3,4-dihydroxymandelaldehyde + hydrogen peroxide | intracellular | 1.4.3.4 | PSM_A1719 | -
MNXR54917_i: 4-[(1R)-1-Hydroxy-2-(methylamino)ethyl]-1,2-benzenediol:oxygen oxidoreductase(deaminating)(flavin-containing) | H2O + R-adrenaline + dioxygen <=> 3,4-dihydroxymandelaldehyde + hydrogen peroxide + methylammonium | intracellular | 1.4.3.4 | PSM_A1719 | -
MNXR117_i: 3,4-Dihydroxymandelaldehyde:NAD+ oxidoreductase | H(+) + H(+) + NADH(2-) + 3,4-dihydroxymandelate <=> 3,4-dihydroxymandelaldehyde + H2O + NAD(+) | intracellular | 1.2.1.3, 1.2.1.5 | MetaCyc_GH93_3446_MONOMER | -
MNXR15629_i: 4-Hydroxyphenylethanol:NAD+ oxidoreductase | H(+) + NADH(2-) + (4-hydroxyphenyl)acetaldehyde <=> 2-(4-hydroxyphenyl)ethanol + NAD(+) | intracellular | 1.1.1.1, 1.1.1.90 | MetaCyc_GH93_2514_MONOMER or MetaCyc_GH93_1445_MONOMER or MetaCyc_GH93_1541_MONOMER or MetaCyc_GH93_3768_MONOMER | -
MNXR177_i: 3-Methoxy-4-hydroxyphenylglycolaldehyde:NAD+ oxidoreductase | 2 H(+) + NADH(2-) + vanillylmandelate <=> 3-methoxy-4-hydroxyphenylglycolaldehyde + H2O + NAD(+) | intracellular | 1.2.1.3, 1.2.1.5 | MetaCyc_GH93_3446_MONOMER | -
MNXR55694_i: L-Normetanephrine:oxygen oxidoreductase (deaminating) (copper-containing) | H2O + dioxygen + L-Normetanephrine <=> NH4(+) + 3-methoxy-4-hydroxyphenylglycolaldehyde + hydrogen peroxide | intracellular | 1.4.3.4 | PSM_A1719 | -
MNXR56292_i: L-Metanephrine:oxygen oxidoreductase (deaminating) (flavin-containing) | H(+) + H2O + dioxygen + Metanephrine <=> H(+) + 3-methoxy-4-hydroxyphenylglycolaldehyde + hydrogen peroxide + methylammonium | intracellular | 1.4.3.4 | PSM_A1719 | -
MNXR222_i: 4-(2-Aminoethyl)-1,2-benzenediol:oxygen oxidoreductase(deaminating)(flavin-containing) | H2O + dopamine + dioxygen <=> 3,4-dihydroxyphenylacetaldehyde + NH4(+) + hydrogen peroxide | intracellular | 1.4.3.21, 1.4.3.4, 1.4.3.6, 1.4.9.2 | PSM_A1719 | -
MNXR115_i: 3,4-Dihydroxyphenylacetaldehyde:NAD+ oxidoreductase | 2 H(+) + NADH(2-) + (3,4-dihydroxyphenyl)acetate <=> 3,4-dihydroxyphenylacetaldehyde + H2O + NAD(+) | intracellular | 1.2.1.29, 1.2.1.3, 1.2.1.5 | MetaCyc_GH93_3446_MONOMER | -
MNXR179_i: 3-Methoxytyramine:oxygen oxidoreductase (deaminating) (copper-containing) | H2O + 3-methoxytyramine + dioxygen <=> NH4(+) + hydrogen peroxide + (4-hydroxy-3-methoxyphenyl)acetaldehyde | intracellular | 1.4.3.4 | PSM_A1719 | -
MNXR5174_i: Tyramine:oxygen oxidoreductase(deaminating)(flavin-containing) | H2O + dioxygen + tyramine <=> NH4(+) + hydrogen peroxide + (4-hydroxyphenyl)acetaldehyde | intracellular | 1.4.3.21, 1.4.3.22, 1.4.3.4, 1.4.3.6, 1.4.9.2 | PSM_A1719 | -
MNXR14134_i: L-Tyrosine:oxygen oxidoreductase (deaminating) | H(+) + H2O + dioxygen + L-tyrosine zwitterion <=> H(+) + NH4(+) + 3-(4-hydroxyphenyl)pyruvate + hydrogen peroxide | intracellular | 1.4.3.2 | PSM_A1026 or PSM_B0571 | -
MNXR120_i: 4-Hydroxyphenylpyruvate:oxygen oxidoreductase (hydroxylating,decarboxylating) | CO(2) + homogentisate <=> 3-(4-hydroxyphenyl)pyruvate + dioxygen | intracellular | 1.13.11.27 | PSM_A0972 or MetaCyc_GH93_987_MONOMER | -
MNXR32524_i: L-tyrosine:2-oxoglutarate aminotransferase | 2-oxoglutarate + L-tyrosine zwitterion <=> 3-(4-hydroxyphenyl)pyruvate + L-glutamate | intracellular | 2.6.1.1, 2.6.1.5, 2.6.1.57, 2.6.1.9 | PSM_A1026 or PSM_B0571 or MetaCyc_GH93_1041_MONOMER | -
MNXR18726_i: L-tyrosine:pyruvate aminotransferase | pyruvate + L-tyrosine zwitterion <=> 3-(4-hydroxyphenyl)pyruvate + L-alanine zwitterion | intracellular | 2.6.1.58 | PSM_A1026 or PSM_B0571 | -
MNXR2959_i: Homogentisate:oxygen 1,2-oxidoreductase (decyclizing) | H(+) + 4-maleylacetoacetate <=> homogentisate + dioxygen | intracellular | 1.13.11.5 | PSM_B0404 or MetaCyc_GH93_3581_MONOMER | -
MNXR15471_i: 3-Maleylpyruvate cis-trans-isomerase | 3-maleylpyruvate <=> 3-fumarylpyruvate | intracellular | 5.2.1.2, 5.2.1.4 | PSM_B0403 | -
MNXR41530_i: 5-Carboxymethyl-2-hydroxymuconate delta2,delta4-2-oxo,delta3-isomerase | (3E)-5-oxopent-3-ene-1,2,5-tricarboxylate <=> 5-Carboxy-2-oxohept-3-enedioate | intracellular | 5.3.3.10 | PSM_A2760 | -
MNXR3379_i: 4-Maleylacetoacetate cis-trans-isomerase | 4-maleylacetoacetate <=> 4-fumarylacetoacetate(2-) | intracellular | 5.2.1.2 | MetaCyc_GH93_3580_MONOMER | -
MNXR2339_i: 4-fumarylacetoacetate fumarylhydrolase | H2O + 4-fumarylacetoacetate(2-) <=> H(+) + acetoacetate + fumarate(2-) | intracellular | 3.7.1.2 | PSM_A0971 or MetaCyc_GH93_675_MONOMER or MetaCyc_GH93_986_MONOMER | -

Genes: PSM_A0972, MetaCyc_GH93_987_MONOMER, PSM_A0431, PSM_A0648, MetaCyc_GH93_440_MONOMER, MetaCyc_GH93_660_MONOMER, PSM_A1719, PSM_A1422, PSM_B0592, MetaCyc_GH93_2514_MONOMER, MetaCyc_GH93_1445_MONOMER, MetaCyc_GH93_1541_MONOMER, MetaCyc_GH93_3768_MONOMER, PSM_B0403, PSM_B0404, MetaCyc_GH93_3581_MONOMER, PSM_A1026, PSM_B0571, MetaCyc_GH93_1041_MONOMER, PSM_A2760, PSM_A0971, MetaCyc_GH93_675_MONOMER, MetaCyc_GH93_986_MONOMER, MetaCyc_GH93_3580_MONOMER, MetaCyc_GH93_3446_MONOMER